Organism: Cutibacterium avidum ATCC 25577. Proteins placed by automatic annotation (unreviewed entries).

Sub-pathway: D-alanine from L-alanine
Step 1 of 1: alanine racemase (EC 5.1.1.1). Genes: alr (HMPREF9153_0982, G4CWS5)
  L-alanine = D-alanine [RHEA:20249]

Pathway: D-alanine biosynthesis (amino-acid biosynthesis) in Cutibacterium avidum ATCC 25577.
